A KEGG organism pathway
Organism: Vreelandella neptunia ATCC BAA-805 (Prokaryotes > Bacteria > other Gammaproteobacteria > Vreelandella)
Derived from the reference map by orthology, which does not show that the pathway is active here.

## Reactions
  1-Acyl-sn-glycerol 3-phosphate => Phosphatidate. Phosphatidate + CoA <=> 1-Acyl-sn-glycerol 3-phosphate + Acyl-CoA (R02241, EC 2.3.1.51). Catalysed by 1-acyl-sn-glycerol-3-phosphate acyltransferase: SR894_00365.
  Glycerol => sn-Glycerol 3-phosphate. ATP + Glycerol <=> ADP + sn-Glycerol 3-phosphate (R00847, EC 2.7.1.30). Catalysed by glycerol kinase: glpK (SR894_08370).
  Acyl phosphate + sn-Glycerol 3-phosphate => 1-Acyl-sn-glycerol 3-phosphate. Acyl phosphate + sn-Glycerol 3-phosphate <=> 1-Acyl-sn-glycerol 3-phosphate + Orthophosphate (R12241, EC 2.3.1.275). Catalysed by acyl phosphate:glycerol-3-phosphate acyltransferase: plsY (SR894_15035).
  1,2-Diacyl-sn-glycerol => Phosphatidate. ATP + 1,2-Diacyl-sn-glycerol <=> ADP + Phosphatidate (R02240, EC 2.7.1.107). Catalysed by diacylglycerol kinase (ATP): SR894_01240, SR894_16290, SR894_21080.
  1,2-Diacyl-sn-glycerol => 1,2-Diacyl-3-alpha-D-glucosyl-sn-glycerol. UDP-glucose + 1,2-Diacyl-sn-glycerol <=> UDP + 1,2-Diacyl-3-alpha-D-glucosyl-sn-glycerol (R10850, EC 2.4.1.337). Catalysed by 1,2-diacylglycerol 3-alpha-glucosyltransferase: SR894_02755, SR894_13380.
  D-Glyceraldehyde <=> D-Glycerate. D-Glyceraldehyde + NAD+ + H2O <=> D-Glycerate + NADH + H+ (R01752, EC 1.2.1.3). Catalysed by aldehyde dehydrogenase (NAD+): SR894_18590, SR894_22095.
  D-Glycerate => 2-Phospho-D-glycerate. D-Glycerate + ATP <=> 2-Phospho-D-glycerate + ADP (R08572, EC 2.7.1.165). Catalysed by glycerate 2-kinase: SR894_16390.
  Glycerol <=> D-Glyceraldehyde. Glycerol + NADP+ <=> D-Glyceraldehyde + NADPH + H+ (R01041, EC 1.1.1.2). Catalysed by alcohol dehydrogenase (NADP+): SR894_13945.
  Acyl-[acyl-carrier protein] => Acyl phosphate. Acyl-[acyl-carrier protein] + Orthophosphate <=> Acyl phosphate + Acyl-carrier protein (R12240, EC 2.3.1.274). Catalysed by phosphate acyltransferase: plsX (SR894_07670).

The pathway described above: Glycerolipid metabolism - Vreelandella neptunia ATCC BAA-805
KEGG pathway hnp00561
Class: Metabolism > Lipid metabolism
